Pathway: Fructose and mannose metabolism - Oenanthe melanoleuca (Eastern black-eared wheatear)
KEGG pathway oma00051
Organism: Oenanthe melanoleuca (Eastern black-eared wheatear) (Eukaryotes > Animals > Birds > Passeriformes)
Projected from a reference pathway through KEGG orthologs, so not all of it need apply to this organism.
Class: Metabolism > Carbohydrate metabolism

## GDP-Man biosynthesis, Man => GDP-Man (module M01015, complete in this genome)
1) D-Mannose => D-Mannose 6-phosphate. ATP + D-Mannose <=> ADP + D-Mannose 6-phosphate (R01326, EC 2.7.1.1). Catalysed by hexokinase: 130254666, 130254667, HK3 (130258611), 130261853.
2) D-Mannose 6-phosphate <=> D-Mannose 1-phosphate (R01818, EC 5.4.2.8). Catalysed by phosphomannomutase: PMM1 (130248649), PMM2 (130259438).
3) D-Mannose 1-phosphate => GDP-mannose. GTP + D-Mannose 1-phosphate <=> Diphosphate + GDP-mannose (R00885, EC 2.7.7.13). Catalysed by mannose-1-phosphate guanylyltransferase: GMPPA (130255705), GMPPB (130258221).

## GDP-L-Fuc biosynthesis, GDP-Man => GDP-L-Fuc (module M01016, complete in this genome)
1) GDP-mannose => GDP-4-dehydro-6-deoxy-D-mannose. GDP-mannose <=> GDP-4-dehydro-6-deoxy-D-mannose + H2O (R00888, EC 4.2.1.47). Catalysed by GDPmannose 4,6-dehydratase: GMDS (130249695).
2) GDP-4-dehydro-6-deoxy-D-mannose => GDP-L-fucose. GDP-L-fucose + NADP+ <=> GDP-4-dehydro-6-deoxy-D-mannose + NADPH + H+ (R05692, EC 1.1.1.271). Catalysed by GDP-L-fucose synthase: GFUS (130250108).

## Further reactions
  D-Fructose 6-phosphate <=> D-Mannose 6-phosphate. D-Mannose 6-phosphate <=> D-Fructose 6-phosphate (R00772, EC 5.3.1.8). Catalysed by mannose-6-phosphate isomerase: MPI (130257209).
  D-Fructose => D-Fructose 6-phosphate. ATP + D-Fructose <=> ADP + D-Fructose 6-phosphate (R00760, EC 2.7.1.1). Catalysed by hexokinase: 130254666, 130254667, HK3, 130261853.
  D-Fructose 6-phosphate => D-Fructose 1,6-bisphosphate. ATP + D-Fructose 6-phosphate <=> ADP + D-Fructose 1,6-bisphosphate (R00756, EC 2.7.1.11). Catalysed by 6-phosphofructokinase 1: PFKP (130250398), PFKL (130257025), PFKM (130265669).
  D-Fructose 1,6-bisphosphate => D-Fructose 6-phosphate. D-Fructose 1,6-bisphosphate + H2O <=> D-Fructose 6-phosphate + Orthophosphate (R00762, EC 3.1.3.11). Catalysed by fructose-1,6-bisphosphatase I: 130265281, 130265282.
  D-Fructose 1,6-bisphosphate <=> D-Glyceraldehyde 3-phosphate. D-Fructose 1,6-bisphosphate <=> Glycerone phosphate + D-Glyceraldehyde 3-phosphate (R01068, EC 4.1.2.13). Catalysed by fructose-bisphosphate aldolase, class I: ALDOC (130261004), 130265593.
  D-Glyceraldehyde 3-phosphate <=> Glycerone phosphate (R01015, EC 5.3.1.1). Catalysed by triosephosphate isomerase (TIM): TPI1 (130249208).
  beta-D-Fructose 2,6-bisphosphate => D-Fructose 6-phosphate. beta-D-Fructose 2,6-bisphosphate + H2O <=> D-Fructose 6-phosphate + Orthophosphate (R00763, EC 3.1.3.46). Catalysed by 6-phosphofructo-2-kinase / fructose-2,6-biphosphatase 3: PFKFB3 (130248321); fructose-2,6-bisphosphatase: TIGAR (130266780); 6-phosphofructo-2-kinase / fructose-2,6-biphosphatase 1: PFKFB1 (130262770); 6-phosphofructo-2-kinase / fructose-2,6-biphosphatase 2: PFKFB2 (130263695); 6-phosphofructo-2-kinase / fructose-2,6-biphosphatase 4: 130258497.
  D-Fructose => D-Fructose 1-phosphate. ATP + D-Fructose <=> ADP + D-Fructose 1-phosphate (R00866, EC 2.7.1.3). Catalysed by ketohexokinase: KHK (130251794).
  D-Fructose 1-phosphate <=> Glycerone phosphate + D-Glyceraldehyde (R02568, EC 4.1.2.13). Catalysed by fructose-bisphosphate aldolase, class I: ALDOC, 130265593.
  D-Glyceraldehyde => D-Glyceraldehyde 3-phosphate. ATP + D-Glyceraldehyde <=> ADP + D-Glyceraldehyde 3-phosphate (R01059, EC 2.7.1.28). Catalysed by triose/dihydroxyacetone kinase / FAD-AMP lyase (cyclizing): TKFC (130253993).
  beta-D-Fructose 2,6-bisphosphate => beta-D-Fructose 6-phosphate. beta-D-Fructose 2,6-bisphosphate + H2O <=> beta-D-Fructose 6-phosphate + Orthophosphate (R02731, EC 3.1.3.46). Catalysed by 6-phosphofructo-2-kinase / fructose-2,6-biphosphatase 3: PFKFB3; fructose-2,6-bisphosphatase: TIGAR.
  D-Sorbitol <=> D-Fructose. D-Sorbitol + NAD+ <=> D-Fructose + NADH + H+ (R00875, EC 1.1.1.14). Catalysed by L-iditol 2-dehydrogenase: SORD (130257189).
  D-Sorbitol <=> alpha-D-Glucose. D-Sorbitol + NADP+ <=> alpha-D-Glucose + NADPH + H+ (R01787, EC 1.1.1.21). Catalysed by aldehyde reductase: 130263161, 130263181, 130263185, 130263194, 130263269.
  L-Fucose => L-Fucose 1-phosphate. ATP + L-Fucose <=> ADP + L-Fucose 1-phosphate (R03161, EC 2.7.1.52). Catalysed by fucokinase: FCSK (130258019).
  L-Fucose 1-phosphate <=> GDP-L-fucose. GTP + L-Fucose 1-phosphate <=> Diphosphate + GDP-L-fucose (R01951, EC 2.7.7.30). Catalysed by fucose-1-phosphate guanylyltransferase: FPGT (130256023).

## Modules complete in this genome
  GDP-L-Fuc biosynthesis, GDP-Man => GDP-L-Fuc (M01016)
  GDP-Man biosynthesis, Man => GDP-Man (M01015)
  GDP-Man biosynthesis, Fru-6P => GDP-Man (M01000)
